Organism: Solanum pennellii
Source: SpennelliiCyc enzyme list, placed on PMN pathways by enzyme name (computationally predicted pathway/genome database)

Steps:
1. dioxygen + α-linolenate => 13(S)-HPOTE (EC 1.13.11.12)
   enzyme: linolenate 13S-lipoxygenase, encoded by Sopen01g042720, Sopen03g041110, Sopen00g005130, Sopen01g002520, Sopen01g002530, Sopen01g002550, Sopen01g013920, Sopen05g009950, Sopen12g006410
2. 13(S)-HPOTE => H2O + (9Z,13S,15Z)-12,13-epoxyoctadeca-9,11,15-trienoate (EC 4.2.1.92)
   enzyme: allene oxide synthase, encoded by Sopen07g025110, Sopen01g051350, Sopen01g051360, Sopen10g003830, Sopen04g033310, Sopen11g028480
3. (9Z,13S,15Z)-12,13-epoxyoctadeca-9,11,15-trienoate => 12-oxo-cis-10,15-phytodienoate (EC 5.3.99.6)
   enzyme: allene oxide cyclase, encoded by Sopen01g051350, Sopen01g051360, Sopen02g030420, Sopen10g003830
4. H+ + NADPH + 12-oxo-cis-10,15-phytodienoate => NADP+ + 3-oxo-2-(cis-2'-pentenyl)-cyclopentane-1-octanoate (EC 1.3.1.42)
   enzyme: 12-oxophytodienoate reductase, encoded by Sopen07g003770, Sopen04g010100, Sopen10g035600, Sopen11g014870, Sopen11g014880, Sopen11g014910, Sopen06g016360, Sopen06g016370, Sopen06g016380
5. 3-oxo-2-(cis-2'-pentenyl)-cyclopentane-1-octanoate + coenzyme A + ATP => 3-oxo-2-(cis-2'-pentenyl)-cyclopentane-1-octanoyl-CoA + AMP + diphosphate (EC 6.2.1)
   enzyme: 3-oxo-2-(2'-[Z]-pentenyl)cyclopentane-1-octanoate CoA ligase, encoded by Sopen12g031410, Sopen12g031420, Sopen08g024910, Sopen03g001090, Sopen03g030320, Sopen11g003840, Sopen11g027760
6. 3-oxo-2-(cis-2'-pentenyl)-cyclopentane-1-octanoyl-CoA + dioxygen => 3-oxo-2-(cis-2'-pentenyl)-cyclopentane-1-(E-octa-2-enoyl)-CoA + hydrogen peroxide (EC 1.3.3.6)
   enzyme: fatty-acyl coenzyme A oxidase, encoded by Sopen08g026880, Sopen08g026890
7. 3-oxo-2-(cis-2'-pentenyl)-cyclopentane-1-(E-octa-2-enoyl)-CoA + H2O => 3-oxo-2-(cis-2'-pentenyl)-cyclopentane-1-(3R-hydroxyoctanoyl)-CoA (EC 4.2.1.17)
   no enzyme is linked to this step in the database
8. NAD+ + 3-oxo-2-(cis-2'-pentenyl)-cyclopentane-1-(3R-hydroxyoctanoyl)-CoA => NADH + H+ + 3-oxo-2-(cis-2'-pentenyl)-cyclopentane-1-(3-oxooctanoyl)-CoA (EC 1.1.1.35)
   no enzyme is linked to this step in the database
9. 3-oxo-2-(cis-2'-pentenyl)-cyclopentane-1-(3-oxooctanoyl)-CoA + coenzyme A => 3-oxo-2-(cis-2'-pentenyl)-cyclopentane-1-hexanoyl-CoA + acetyl-CoA (EC 2.3.1.16)
   no enzyme is linked to this step in the database
10. 3-oxo-2-(cis-2'-pentenyl)-cyclopentane-1-hexanoyl-CoA + dioxygen => 3-oxo-2-(cis-2'-pentenyl)-cyclopentane-1-(E-hexa-2-enoyl)-CoA + hydrogen peroxide (EC 1.3.3.6)
   enzyme: fatty-acyl coenzyme A oxidase, encoded by Sopen08g026880, Sopen08g026890
11. 3-oxo-2-(cis-2'-pentenyl)-cyclopentane-1-(E-hexa-2-enoyl)-CoA + H2O => 3-oxo-2-(cis-2'-pentenyl)-cyclopentane-1-(3R-hydroxyhexanoyl)-CoA (EC 4.2.1.17)
   no enzyme is linked to this step in the database
12. NAD+ + 3-oxo-2-(cis-2'-pentenyl)-cyclopentane-1-(3R-hydroxyhexanoyl)-CoA => NADH + H+ + 3-oxo-2-(cis-2'-pentenyl)-cyclopentane-1-(3-oxohexanoyl)-CoA (EC 1.1.1.35)
   no enzyme is linked to this step in the database
13. 3-oxo-2-(cis-2'-pentenyl)-cyclopentane-1-(3-oxohexanoyl)-CoA + coenzyme A => 3-oxo-2-(cis-2'-pentenyl)-cyclopentane-1-butanoyl-CoA + acetyl-CoA (EC 2.3.1.16)
   no enzyme is linked to this step in the database
14. 3-oxo-2-(cis-2'-pentenyl)-cyclopentane-1-butanoyl-CoA + dioxygen => 3-oxo-2-(cis-2'-pentenyl)-cyclopentane-1-(E-buta-2-enoyl)-CoA + hydrogen peroxide (EC 1.3.3.6)
   no enzyme is linked to this step in the database
15. 3-oxo-2-(cis-2'-pentenyl)-cyclopentane-1-(E-buta-2-enoyl)-CoA + H2O => 3-oxo-2-(cis-2'-pentenyl)-cyclopentane-1-(3R-hydroxybutanoyl)-CoA (EC 4.2.1.17)
   no enzyme is linked to this step in the database
16. NAD+ + 3-oxo-2-(cis-2'-pentenyl)-cyclopentane-1-(3R-hydroxybutanoyl)-CoA => NADH + H+ + 3-oxo-2-(cis-2'-pentenyl)-cyclopentane-1-(3-oxobutanoyl)-CoA (EC 1.1.1.35)
   no enzyme is linked to this step in the database
17. 3-oxo-2-(cis-2'-pentenyl)-cyclopentane-1-(3-oxobutanoyl)-CoA + coenzyme A => (+)-7-epi-jasmonoyl-CoA + acetyl-CoA (EC 2.3.1.16)
   no enzyme is linked to this step in the database
18. (+)-7-epi-jasmonoyl-CoA + H2O => H+ + (+)-7-epi-jasmonate + coenzyme A (EC 3.1.2.20)
   no enzyme is linked to this step in the database
19. (+)-7-epi-jasmonate <=> (-)-jasmonate (spontaneous)

Genes (34): Sopen01g042720, Sopen03g041110, Sopen00g005130, Sopen01g002520, Sopen01g002530, Sopen01g002550, Sopen01g013920, Sopen05g009950, Sopen12g006410, Sopen07g025110, Sopen01g051350, Sopen01g051360, Sopen10g003830, Sopen04g033310, Sopen11g028480, Sopen02g030420, Sopen07g003770, Sopen04g010100, Sopen10g035600, Sopen11g014870, Sopen11g014880, Sopen11g014910, Sopen06g016360, Sopen06g016370, Sopen06g016380, Sopen12g031410, Sopen12g031420, Sopen08g024910, Sopen03g001090, Sopen03g030320, Sopen11g003840, Sopen11g027760, Sopen08g026880, Sopen08g026890

Pathway name: jasmonic acid biosynthesis

Identifier: PWY-735
Synonyms: jasmonate biosynthesis
Pathway class: Jasmonate Biosynthesis; Fatty Acid Derivative Biosynthesis
Evidence in the reference record: computational

Summary (from the reference record of this pathway):
Jasmonic acid (JA), its cyclic precursors and derivatives are collectively referred to as jasmonates (JAs). Jasmonates are important intracellular regulators mediating diverse developmental processes, such as seed germination, flower and fruit development, leaf abscission, and senescence [PMID 11607536]. In addition, jasmonates induce plant defense responses against a group of pathogens [PMID 10066616] and mechanical or herbivorous insect-driven wounding [PMID 1594598]. JA biosynthesis starts with the conversion of linolenate to 12-oxo-phytodienoate (OPDA) in the chloroplast, by sequential actions of lipoxygenase (LOX), allene oxide synthase (AOS) and allene oxide cyclase (AOC). OPDA once formed in the chloroplast needs to be transported into the peroxisome where it is reduced by OPDA reductase to give rise to 3-oxo-2(cis-2'-pentenyl)-cyclopentane-1-octanoate (OPC8). OPC8, in its CoA form, is converted to JA by shortening six carbons from the octanoate side chain via three cycles of beta oxidation. The final steps of JA synthesis is catalyzed by three core enzymes of the beta-oxidation cycle, acyl-CoA oxidase (ACX), multifunctional protein containing 2-trans-enoyl-CoA hydratase and 3-hydroxyacyl-CoA dehydrogenase activities, and 3-ketoacyl-CoA thiolase (KAT). JA biosynthesis is regulated at the transcriptional level. Strong correlation of gene expression of the Arabidopsis OPR3 (At2g06050) with 13-LOX (At1g72520, At1g17420), AOC (At3g25780), AOS (At5g42650) and OPCL1 (At1g20510) was reported in [PMID 16963437].
